Organism: Cucumis sativus
Source: MapMan bin assignment (MapMan store resource 536)

Component Clp1 (1):
csav3_5g037880

Component Pcf11 (2):
csav3_1g013590, csav3_3g036850

MapMan bin: RNA processing > RNA modification > mRNA polyadenylation > Cleavage Factor II (CF-IIm) complex
Identifier: 16.2.2.5
Parent bin: RNA processing > RNA modification > mRNA polyadenylation
Child terms with annotated genes: RNA processing > RNA modification > mRNA polyadenylation > Cleavage Factor II (CF-IIm) complex > component Clp1 (1); RNA processing > RNA modification > mRNA polyadenylation > Cleavage Factor II (CF-IIm) complex > component Pcf11 (2)
